Carbohydrate-active enzymes of one genome, by CAZy family (locus or protein name [GenBank protein]).
GlycosylTransferases (GT) in 2 proteins

GTnc
  SEA_ZIZZLE_105 [QYC54887.1]
  SEA_ZIZZLE_107 [QYC54889.1]

This is Mycobacterium phage Zizzle.